# Brucella melitensis 2008724259

Carbohydrate-active enzymes of this genome, by CAZy family (locus or protein name [GenBank protein]).
Taxonomy ID: 29459
Lineage: cellular organisms; Bacteria; Pseudomonadati; Pseudomonadota; Alphaproteobacteria; Hyphomicrobiales; Brucellaceae; Brucella/Ochrobactrum group; Brucella; group; Brucella melitensis
Glycoside Hydrolases (GH) in 22 proteins; GlycosylTransferases (GT) in 33 proteins; Carbohydrate Esterases (CE) in 3 proteins; Carbohydrate-Binding Modules (CBM) in 2 proteins

GH3
  BFL33_04215 [AOG49641.1]
GH23
  BFL33_00310 [AOG48965.1]
  BFL33_07170 [AOG50161.1]
  BFL33_06850 [AOG50105.1]
  BFL33_03115 [AOG49445.1]
GH25
  BFL33_06870 [AOG50109.1]
  BFL33_12420 [AOG51243.1]
GH26
  BFL33_12685 [AOG51293.1]
GH73
  BFL33_01200 [AOG49115.1]
GH102
  BFL33_09735 [AOG50593.1]
GH103
  BFL33_10585 [AOG51834.1]
  BFL33_08590 [AOG50401.1]
  BFL33_06875 [AOG50110.1]
  BFL33_00145 [AOG48934.1]
GH108
  BFL33_04715 [AOG49726.1]
  BFL33_04105 [AOG49620.1]
GH140
  BFL33_12175 [AOG51200.1]
GHnc
  BFL33_10580 [AOG50922.1]
  BFL33_05750 [AOG49906.1]
  BFL33_15520 [AOG51777.1]
GT2
  BFL33_12150 [AOG51196.1]
  BFL33_10885 [AOG50975.1]
  BFL33_01525 [AOG49169.1]
  BFL33_04480 [AOG49688.1]
  BFL33_12135 [AOG51193.1]
  BFL33_10745 [AOG50949.1]
GT4
  BFL33_02560 [AOG49353.1]
  BFL33_12165 (fragment) [AOG51861.1]
  BFL33_12100 [AOG51186.1]
  BFL33_04710 [AOG49725.1]
  BFL33_12160 (fragment) [AOG51198.1]
  BFL33_07125 [AOG50153.1]
  BFL33_02610 [AOG49361.1]
  BFL33_03755 (fragment) [AOG49555.1]
  BFL33_12105 [AOG51187.1]
  BFL33_12110 [AOG51188.1]
GT19
  BFL33_05500 [AOG49864.1]
GT25
  BFL33_07590 [AOG50814.1]
  BFL33_01640 [AOG49189.1]
GT25+GT121
  BFL33_02980 [AOG49422.1]
GT26
  BFL33_10735 [AOG50948.1]
GT28
  BFL33_06795 [AOG50096.1]
GT30
  BFL33_11245 [AOG51041.1]
GT32
  BFL33_05320 [AOG49829.1]
GT51
  BFL33_02830 [AOG49398.1]
  BFL33_00550 [AOG49006.1]
  BFL33_08370 [AOG50827.1]
  BFL33_04395 [AOG49672.1]
GT84+GH189+GH94
  BFL33_00520 [AOG49001.1]
GT119
  BFL33_06800 [AOG50097.1]
GTnc
  BFL33_01940 [AOG49244.1]
  BFL33_04705 [AOG49724.1]
CE4
  BFL33_01750 [AOG49209.1]
CE9
  BFL33_14380 [AOG51900.1]
CE11
  BFL33_06760 [AOG50089.1]
CBM50
  BFL33_04265 [AOG49650.1]
  BFL33_02160 [AOG49284.1]